Organism: Pseudooceanicola sediminis. Proteins placed by automatic annotation (unreviewed entries).

Sub-pathway: alpha-ribazole from 5,6-dimethylbenzimidazole
Step 1 of 2: nicotinate-nucleotide--dimethylbenzimidazole phosphoribosyltransferase (EC 2.4.2.21). Genes: cobT (DL237_14135, A0A399IYC1)
  5,6-dimethylbenzimidazole + nicotinate beta-D-ribonucleotide = alpha-ribazole 5'-phosphate + nicotinate + H(+) [RHEA:11196]

Pathway: alpha-ribazole biosynthesis (nucleoside biosynthesis) in Pseudooceanicola sediminis.
